One subsystem of EMBL GEMs Sulfobacillus thermosulfidooxidans DSM 9293, a genome-scale metabolic model of Sulfobacillus thermosulfidooxidans DSM 9293: 4 reactions and 6 genes.
The model file names no subsystems; reactions are grouped by the subsystem or pathway that their identifiers have in BiGG, VMH, KEGG or MetaCyc, so a group may be only a fragment of its pathway.

reaction | equation | compartment | EC | gene rule | PMID
L-alanine dehydrogenase | L-Alanine + H2O + NAD+ -> H+ + NADH + Ammonium + Pyruvate | cytosol | 1.4.1.1 | WP_020373163.1 | -
Glutamate synthase (Ferredoxin) | 2-Oxoglutarate + L-Glutamine + 2 H+ + Ferredoxin (reduced form 4:2) -> 2 L-Glutamate + Ferredoxin (oxidized form 4:2) | cytosol | - | WP_084661727.1 | -
Ornithine transacetylase | N2-Acetyl-L-ornithine + L-Glutamate <-> N-Acetyl-L-glutamate + Ornithine | cytosol | 2.3.1.35 | WP_026040784.1 or WP_037913093.1 | -
Pyridoxal-5-phosphate synthase | Glyceraldehyde 3-phosphate + L-Glutamine + Alpha-D-Ribose 5-phosphate -> L-Glutamate + H+ + 3 H2O + Phosphate + Pyridoxal 5'-phosphate | cytosol | - | WP_020375208.1 and WP_020375209.1 | -

Genes: WP_020373163.1, WP_084661727.1, WP_026040784.1, WP_037913093.1, WP_020375208.1, WP_020375209.1

Subsystem: Amino Acid Metabolism